Organism: Cucumis sativus
Source: MapMan bin assignment (MapMan store resource 536)

Genes assigned to this bin (1):
- csav3_3g019930

MapMan bin: External stimuli response > salinity > SOS (Salt Overly Sensitive) signalling pathway > SOS3-SOS2 signalling > calcium-dependent SOS2 activator (SOS3)
Identifier: 26.6.1.1.1
Parent bin: External stimuli response > salinity > SOS (Salt Overly Sensitive) signalling pathway > SOS3-SOS2 signalling
